Malonyl-CoA biosynthesis in Pseudoalteromonas piscicida

Class: Lipid metabolism. Proteins placed by automatic annotation (unreviewed entries).

Sub-pathway: malonyl-CoA from acetyl-CoA
Step 1 of 1: biotin carboxylase (EC 6.3.4.14). Genes: accC (CEX98_01435, A0A2A5JVS2)
  N(6)-biotinyl-L-lysyl-[protein] + hydrogencarbonate + ATP = N(6)-carboxybiotinyl-L-lysyl-[protein] + ADP + phosphate + H(+) [RHEA:13501]
Step 1 of 1: acetyl-CoA carboxytransferase (EC 2.1.3.15). Genes: accA (CEX98_06025, A0A2A5JSY2), accD (CEX98_02935, A0A2A5JV08)
  N(6)-carboxybiotinyl-L-lysyl-[protein] + acetyl-CoA = N(6)-biotinyl-L-lysyl-[protein] + malonyl-CoA [RHEA:54728]
